# External stimuli response > damage > Pep-elicitor peptide receptor kinase (PEPR)

Organism: Oryza sativa Japonica Group
Source: MapMan bin assignment (MapMan store resource 541)

Genes assigned to this bin (2):
- LOC4345707 (receptor-like protein kinase)
- LOC_Os08g34650

Identifier: 26.8.2
Parent bin: External stimuli response > damage
